# RNA biosynthesis > transcriptional regulation > Homeobox  transcription factor superfamily > transcription factor (LD)

Organism: Coffea canephora
Source: MapMan bin assignment (PLAZA 5.0)

Genes assigned to this bin (1):
- Cc01_g20510

Identifier: 15.5.3.9
Parent bin: RNA biosynthesis > transcriptional regulation > Homeobox  transcription factor superfamily
